L-proline biosynthesis in Algorimicrobium algoritergicola

Class: Amino-acid biosynthesis. Proteins placed by automatic annotation (unreviewed entries).

Sub-pathway: L-glutamate 5-semialdehyde from L-glutamate
Step 1 of 2: glutamate 5-kinase (EC 2.7.2.11). Genes: proB (ES675_15940, A0A5D0QMQ7)
  L-glutamate + ATP = L-glutamyl 5-phosphate + ADP [RHEA:14877]
Step 2 of 2: glutamate-5-semialdehyde dehydrogenase (EC 1.2.1.41). Genes: proA (ES675_15945, A0A5D0QMY9)
  L-glutamate 5-semialdehyde + phosphate + NADP(+) = L-glutamyl 5-phosphate + NADPH + H(+) [RHEA:19541]

Sub-pathway: L-proline from L-glutamate 5-semialdehyde
Step 1 of 1: pyrroline-5-carboxylate reductase (EC 1.5.1.2). Genes: proC (ES675_15935, A0A5D0QLM9)
  L-proline + NADP(+) = (S)-1-pyrroline-5-carboxylate + NADPH + 2 H(+) [RHEA:14109]
  L-proline + NAD(+) = (S)-1-pyrroline-5-carboxylate + NADH + 2 H(+) [RHEA:14105]

Not placed at a step:
Other members. Genes: rocD (ES675_10895, A0A5D0QV24)
